D-Amino acid metabolism - Peptostreptococcus anaerobius
KEGG pathway panb00470
Organism: Peptostreptococcus anaerobius (Prokaryotes > Bacteria > Clostridia > Peptostreptococcus)
Projected from a reference pathway through KEGG orthologs, so not all of it need apply to this organism.
Only part of this genome's gene assignments is listed here.
Class: Metabolism > Metabolism of other amino acids

Reactions:
  L-Alanine <=> D-Alanine (R00401, EC 5.1.1.1). Catalysed by alanine racemase: alr (M1L67_03855), alr (M1L67_09490).
  D-Alanine => O-D-Alanyl-poly(ribitol phosphate). ATP + D-Alanine + Poly(ribitol phosphate) <=> AMP + Diphosphate + O-D-Alanyl-poly(ribitol phosphate) (R02718, EC 6.1.1.13). Catalysed by D-alanine--poly(phosphoribitol) ligase subunit 1: dltA (M1L67_02670); D-alanine--poly(phosphoribitol) ligase subunit 2: dltC (M1L67_02680).
  D-Glutamate => UDP-N-acetylmuramoyl-L-alanyl-D-glutamate. ATP + UDP-N-acetylmuramoyl-L-alanine + D-Glutamate <=> ADP + Orthophosphate + UDP-N-acetylmuramoyl-L-alanyl-D-glutamate (R02783, EC 6.3.2.9). Catalysed by UDP-N-acetylmuramoylalanine--D-glutamate ligase: murD (M1L67_05335).
  L-Glutamate <=> D-Glutamate (R00260, EC 5.1.1.3). Catalysed by glutamate racemase: murI (M1L67_09055).
  D-Proline => 5-Aminopentanoate. 5-Aminopentanoate <=> D-Proline (R02825, EC 1.21.4.1). Catalysed by D-proline reductase (dithiol) PrdB: prdB (M1L67_06030).
  meso-2,6-Diaminoheptanedioate => L-Lysine. meso-2,6-Diaminoheptanedioate <=> L-Lysine + CO2 (R00451, EC 4.1.1.20). Catalysed by diaminopimelate decarboxylase: lysA (M1L67_09495).
